Reactions with no subsystem in unclassified Clostridiales 4 (metagenomic species pangenome msp_0790) (part 1 of 2)
Subsystem of Gut microbiome atlas model msp_0790, a genome-scale metabolic model of unclassified Clostridiales 4 (metagenomic species pangenome msp_0790). It holds 362 reactions.

1. Triphosphate phosphohydrolase, EC 3.6.1.25, 3.6.1.1
   Phosphate + PPi => H2O + Triphosphate  (cytosol)

2. adenylate kinase (Inorganic triphosphate), EC 2.7.4.3
   AMP + H+ + Triphosphate <=> ADP + PPi  (cytosol)

3. Adenosine 3',5'-bisphosphate 3'(2')-phosphohydrolase, EC 3.1.3.7
   H2O + Adenosine 3-5-bisphosphate => Phosphate + AMP + H+  (cytosol)

4. S-Adenosyl-L-homocysteine aminohydrolase, EC 3.5.4.28
   NH3 + S-Inosyl-L-homocysteine => H2O + S-Adenosyl-homocysteine + H+  (cytosol)

5. uroporphyrinogen methyltransferase, EC 2.1.1.107
   2 S-Adenosyl-L-methionine + UroporphyrinogenIII <=> 2 S-Adenosyl-homocysteine + 4 H+ + Sirohydrochlorin  (cytosol)

6. S-adenosyl-L-methionine:dTDP-3-amino-3,4,6-trideoxy-D-glucoseN-methyltransferase (dTDP-D-desosamine-forming), EC 2.1.1.-
   2 S-Adenosyl-L-methionine + dTDP-3-amino-3,4,6-trideoxy-D-glucose <=> 2 S-Adenosyl-homocysteine + dTDP-alpha-D-desosamine  (cytosol)

7. sirohydrochlorin ferrochelatase
   Fe2+ + Sirohydrochlorin <=> 2 H+ + Siroheme  (cytosol)

8. Biomass_Bacteria
   54.613 H2O + 59.98 ATP + 0.001787 NAD + 4.5e-05 NADH + 0.000335 NADPH + 0.000112 NADP + 0.000168 CoA + 0.01128 NH3 + 0.000223 FAD + 0.000223 Pyridoxal phosphate + 0.000223 S-Adenosyl-L-methionine + 0.000279 Acetyl-CoA + 0.2557 L-Glutamate + 0.000223 Heme + 0.003008 Mn2+ + 0.5953 Glycine + 0.003008 Zn2+ + 0.4991 L-Alanine + 0.2091 GTP + 0.3334 L-Lysine + 0.2342 L-Aspartate + 0.000223 GSH + 0.00376 Sulfate + 0.2874 L-Arginine + 0.1298 CTP + 0.2557 L-Glutamine + 0.2097 L-Serine + 0.000223 TPP + 0.003008 Cu2+ + 0.1493 L-Methionine + 0.1401 UTP + 0.004512 Ca2+ + 0.05523 L-Tryptophan + 0.18 L-Phenylalanine + 0.134 L-Tyrosine + 3.1e-05 Malonyl-CoA + 9.8e-05 Succinyl-CoA + 0.08899 L-Cysteine + 0.000223 Tetrahydrofolate + 0.004512 Cl- + 0.4378 L-Leucine + 0.02481 dATP + 0.03327 Putrescine + 0.0921 L-Histidine + 0.000223 5-10-Methylenetetrahydrofolate + 0.2148 L-Proline + 0.2342 L-Asparagine + 0.003008 Co2+ + 0.4119 L-Valine + 0.2465 L-Threonine + 0.000223 10-Formyltetrahydrofolate + 0.000223 Chorismate + 0.000223 Riboflavin + 0.02561 dGTP + 0.007519 Mg + 0.006744 Spermidine + 0.2823 L-Isoleucine + 0.000223 5-Methyltetrahydrofolate + 0.02561 dCTP + 0.02481 TTP + 0.000223 Siroheme + 5.5e-05 Bactoprenyl diphosphate + 0.006767 Fe2+ + 0.006767 fe3 + 0.001345 two linked disacharide tripeptide murein units (uncrosslinked, middle of chain) + 0.000605 two disacharide linked murein units, tripeptide crosslinked tetrapeptide (A2pm->D-ala) (middle of chain) + 0.005381 two linked disacharide tetrapeptide murein units (uncrosslinked, middle of chain) + 0.005448 two disacharide linked murein units, tetrapeptide corsslinked tetrapeptide (A2pm->D-ala) (middle of chain) + 0.000673 three disacharide linked murein units (tetrapeptide crosslinked tetrapeptide (A2pm->D-ala) & tetrapeptide corsslinked tetrapeptide (A2pm->D-ala)) (middle of chain) => 59.81 ADP + 58.8062 Phosphate + 0.7498 PPi + 59.81 H+ + Biomass  (cytosol)

9. Acetyl-CoA:glycine C-acetyltransferase, EC 2.3.1.29
   CoA + 2-Amino-acetoacetate => Acetyl-CoA + Glycine  (cytosol)

10. Acetyl-CoA:chloramphenicol O3-acetyltransferase, EC 2.3.1.28
   Acetyl-CoA + Chloramphenicol => CoA + Chloramphenicol 3-acetate  (cytosol)

11. Acyl-CoA:beta-D-galactoside 6-acetyltransferase, EC 2.3.1.18
   Acetyl-CoA + beta-D-Galactoside => CoA + 6-Acetyl-beta-D-galactoside  (cytosol)

12. Acetyl-CoA:2-deoxystreptamine-antibiotic N3'-acetyltransferase, EC 2.3.1.81
   Acetyl-CoA + 2-Deoxystreptamine antibiotic => CoA + N3'-Acetyl-2-deoxystreptamine antibiotic  (cytosol)

13. Spermidine acetyltransferase (N8), EC 2.3.1.57
   Acetyl-CoA + Spermidine => CoA + H+ + N8-Acetylspermidine  (cytosol)

14. Spermidine acetyltransferase (spermine), EC 2.3.1.57
   2 Acetyl-CoA + Spermine => 2 CoA + 2 H+ + N1,N12-Diacetylspermine  (cytosol)

15. Acetyl-CoA:histone acetyltransferase, EC 2.3.1.48
   Acetyl-CoA + Histone-L-lysine => CoA + Acetylhistone  (cytosol)

16. acetyl-CoA:phosphinothricin N-acetyltransferase, EC 2.3.1.183
   Acetyl-CoA + Phosphinothricin <=> CoA + N-Acetylphinothricin  (cytosol)

17. glycine-cleavage complex (lipoamide), mitochondrial, EC 1.4.4.2
   Glycine + H+ + Lipoamide <=> CO2 + S-aminomethyldihydrolipoamide  (cytosol)

18. ATP:D-fructose 6-phosphotransferase, EC 2.7.1.1, 2.7.1.4
   ATP + D-Fructose => ADP + D-fructose-6-phosphate  (cytosol)

19. Pyrophosphate:D-fructose-6-phosphate 1-phosphotransferase, EC 2.7.1.90
   PPi + D-fructose-6-phosphate => Phosphate + H+ + D-fructose-1,6-bisphosphate  (cytosol)

20. CTP:D-fructose-6-phosphate 1-phosphotransferase, EC 2.7.1.11
   CTP + D-fructose-6-phosphate => CDP + D-fructose-1,6-bisphosphate  (cytosol)

21. CTP:pyruvate O2-phosphotransferase, EC 2.7.1.40
   Phosphoenolpyruvate + CDP => Pyruvate + CTP  (cytosol)

22. Cystathionine L-homocysteine-lyase (deaminating), EC 4.4.1.8
   H2O + Cystathionine <=> NH3 + Pyruvate + Homocysteine  (cytosol)

23. 2-Acetolactate pyruvate-lyase (carboxylating), EC 2.2.1.6
   TPP + ALCTT <=> Pyruvate + 2-Hydroxyethyl-ThPP  (cytosol)

24. rxn05938, EC 1.2.7.1
   CoA + Pyruvate + Oxidizedferredoxin => CO2 + Acetyl-CoA + H+ + Reducedferredoxin  (cytosol)

25. L-Glutamate:ferredoxin oxidoreductase (transaminating), EC 1.4.7.1
   2 L-Glutamate + Oxidizedferredoxin <=> 2-Oxoglutarate + L-Glutamine + 2 H+ + Reducedferredoxin  (cytosol)

26. Oxalosuccinate:NADP+ oxidoreductase (decarboxylating), EC 1.1.1.42
   NADPH + CO2 + 2-Oxoglutarate => NADP + 2 H+ + Oxalosuccinate  (cytosol)

27. 2-oxoglutarate synthase (rev), EC 1.2.7.3
   CO2 + H+ + Succinyl-CoA + Reducedferredoxin <=> CoA + 2-Oxoglutarate + Oxidizedferredoxin  (cytosol)

28. rxn11732, EC 1.1.1.95
   NADH + 2-Oxoglutarate + H+ => NAD + 2-Hydroxyglutarate  (cytosol)

29. Reduced ferredoxin:H+ oxidoreductase, EC 1.12.7.2
   2 Oxidizedferredoxin + H2 => 2 H+ + 2 Reducedferredoxin  (cytosol)

30. Ferredoxin:NADP+ oxidoreductase, EC 1.18.1.2
   NADP + H+ + Reducedferredoxin <=> NADPH + Oxidizedferredoxin  (cytosol)

31. 2-oxobutanoate:ferredoxin 2-oxidoreductase (CoA-propionylating), EC 1.2.7.1, 1.2.7.2
   CoA + 2-Oxobutyrate + Oxidizedferredoxin <=> CO2 + H+ + Propionyl-CoA + Reducedferredoxin  (cytosol)

32. 3-(indol-3-yl)pyruvate:ferredoxin oxidoreductase, EC 1.2.7.8
   CO2 + H+ + S-2-(Indol-3-yl)acetyl-CoA + Reducedferredoxin => CoA + Indolepyruvate + Oxidizedferredoxin  (cytosol)

33. PDH2, EC 1.2.7.1
   CoA + Pyruvate + FMN + H+ => CO2 + Acetyl-CoA + FMNH2  (cytosol)

34. TMDSf, EC 2.1.1.45
   5-10-Methylenetetrahydrofolate + dUMP + FMNH2 <=> FMN + Tetrahydrofolate + dTMP  (cytosol)

35. 5,6,7,8-Tetrahydrofolate:NAD+ oxidoreductase, EC 1.5.1.3
   NAD + Tetrahydrofolate => NADH + 3 H+ + Folate  (cytosol)

36. 5,6,7,8-Tetrahydrofolate:NADP+ oxidoreductase, EC 1.5.1.3
   NADP + Tetrahydrofolate => NADPH + 3 H+ + Folate  (cytosol)

37. Hypothetical enzyme
   H2O + Pyruvate + Glyceraldehyde3-phosphate => Phosphate + CO2 + 1-Deoxy-D-xylulose  (cytosol)

38. thiazole synthesis from xylulose
   L-Tyrosine + L-Cysteine + 1-Deoxy-D-xylulose => H2O + CO2 + NH3 + Pyruvate + 2 H+ + 4-Methyl-5--2-hydroxyethyl-thiazole + 4-Hydroxy-benzylalcohol  (cytosol)

39. rxn90004, EC 2.7.1.40
   Pyruvate + dCTP <=> Phosphoenolpyruvate + dCDP  (cytosol)

40. UTP:pyruvate O2-phosphotransferase, EC 2.7.1.40
   UDP + Phosphoenolpyruvate => Pyruvate + UTP  (cytosol)

41. rxn90005, EC 2.7.1.40
   Pyruvate + TTP <=> Phosphoenolpyruvate + dTDP  (cytosol)

42. ITP:pyruvate O2-phosphotransferase, EC 2.7.1.40
   Phosphoenolpyruvate + IDP => Pyruvate + ITP  (cytosol)

43. ITP:D-fructose-6-phosphate 1-phosphotransferase, EC 2.7.1.11
   ITP + D-fructose-6-phosphate => IDP + D-fructose-1,6-bisphosphate  (cytosol)

44. adentylate kinase (ITP), EC 2.7.4.3
   AMP + ITP <=> ADP + IDP  (cytosol)

45. ITP:Sedoheptulose 7-phosphate 1-phosphotransferase, EC 2.7.1.11
   ITP + Sedoheptulose7-phosphate => IDP + Sedoheptulose 1,7-bisphosphate  (cytosol)

46. UTP:D-fructose-6-phosphate 1-phosphotransferase, EC 2.7.1.11
   UTP + D-fructose-6-phosphate => UDP + D-fructose-1,6-bisphosphate  (cytosol)

47. UTP:Sedoheptulose 7-phosphate 1-phosphotransferase, EC 2.7.1.11
   UTP + Sedoheptulose7-phosphate => UDP + Sedoheptulose 1,7-bisphosphate  (cytosol)

48. 4-hydroxy-benzyl-alcohol dehydrogenase
   NAD + 4-Hydroxy-benzylalcohol <=> NADH + H+ + p-Hydroxybenzaldehyde  (cytosol)

49. (S)-2-Aceto-2-hydroxybutanoate pyruvate-lyase (carboxylating), EC 2.2.1.6
   2-Oxobutyrate + 2-Hydroxyethyl-ThPP => TPP + 2-Aceto-2-hydroxybutanoate  (cytosol)

50. D-xylulose-5-phosphate:thiamin diphosphate, EC 2.2.1.1, 2.2.1.3
   TPP + D-Xylulose5-phosphate <=> Glyceraldehyde3-phosphate + 2-(1,2-Dihydroxyethyl)-TPP  (cytosol)

51. D-Sedoheptulose-7-phosphate:thiamin diphosphate, EC 2.2.1.1
   TPP + Sedoheptulose7-phosphate <=> ribose-5-phosphate + 2-(1,2-Dihydroxyethyl)-TPP  (cytosol)

52. CTP:Sedoheptulose 7-phosphate 1-phosphotransferase, EC 2.7.1.11
   CTP + Sedoheptulose7-phosphate => CDP + Sedoheptulose 1,7-bisphosphate  (cytosol)

53. CDP-diacylglycerol synthetase (n-C12:0), EC 2.7.7.41
   CTP + 1,2-didodecanoyl-sn-glycerol 3-phosphate <=> PPi + CDP-1,2-didodecanoylglycerol  (cytosol)

54. Phosphatidylglycerol synthase (n-C12:0), EC 2.7.8.5
   Glycerol-3-phosphate + CDP-1,2-didodecanoylglycerol <=> CMP + Phosphatidylglycerophosphate didodecanoyl  (cytosol)

55. Phosphatidylserine syntase (n-C12:0), EC 2.7.8.8
   L-Serine + CDP-1,2-didodecanoylglycerol => CMP + H+ + phosphatidylserine didodecanoyl  (cytosol)

56. Phosphatidylserine decarboxylase (n-C12:0), EC 4.1.1.65
   2 H+ + phosphatidylserine didodecanoyl <=> CO2 + phosphatidylethanolamine didodecanoyl  (cytosol)

57. CDP-diacylglycerol synthetase (n-C14:0), EC 2.7.7.41
   CTP + 1,2-ditetradecanoyl-sn-glycerol 3-phosphate <=> PPi + CDP-1,2-ditetradecanoylglycerol  (cytosol)

58. Phosphatidylglycerol synthase (n-C14:0), EC 2.7.8.5
   Glycerol-3-phosphate + CDP-1,2-ditetradecanoylglycerol <=> CMP + Phosphatidylglycerophosphate ditetradecanoyl  (cytosol)

59. Phosphatidylserine syntase (n-C14:0), EC 2.7.8.8
   L-Serine + CDP-1,2-ditetradecanoylglycerol => CMP + H+ + phosphatidylserine ditetradecanoyl  (cytosol)

60. Phosphatidylserine decarboxylase (n-C14:0), EC 4.1.1.65
   2 H+ + phosphatidylserine ditetradecanoyl <=> CO2 + phosphatidylethanolamine ditetradecanoyl  (cytosol)

61. CDP-diacylglycerol synthetase (n-C14:1), EC 2.7.7.41
   CTP + 1,2-ditetradec-7-enoyl-sn-glycerol 3-phosphate <=> PPi + CDP-1,2-ditetradec-7-enoylglycerol  (cytosol)

62. Phosphatidylglycerol synthase (n-C14:1), EC 2.7.8.5
   Glycerol-3-phosphate + CDP-1,2-ditetradec-7-enoylglycerol <=> CMP + Phosphatidylglycerophosphate ditetradec-7-enoyl  (cytosol)

63. Phosphatidylserine syntase (n-C14:1), EC 2.7.8.8
   L-Serine + CDP-1,2-ditetradec-7-enoylglycerol => CMP + H+ + phosphatidylserine ditetradec-7-enoyl  (cytosol)

64. Phosphatidylserine decarboxylase (n-C14:1), EC 4.1.1.65
   2 H+ + phosphatidylserine ditetradec-7-enoyl <=> CO2 + phosphatidylethanolamine ditetradec-7-enoyl  (cytosol)

65. CDP-diacylglycerol synthetase (n-C16:0), EC 2.7.7.41
   CTP + 1,2-dihexadecanoyl-sn-glycerol 3-phosphate <=> PPi + CDP-1,2-dihexadecanoylglycerol  (cytosol)

66. Phosphatidylglycerol synthase (n-C16:0), EC 2.7.8.5
   Glycerol-3-phosphate + CDP-1,2-dihexadecanoylglycerol => CMP + Phosphatidylglycerophosphate dihexadecanoyl  (cytosol)

67. Phosphatidylserine syntase (n-C16:0), EC 2.7.8.8
   L-Serine + CDP-1,2-dihexadecanoylglycerol => CMP + H+ + phosphatidylserine dihexadecanoyl  (cytosol)

68. Phosphatidylserine decarboxylase (n-C16:0), EC 4.1.1.65
   2 H+ + phosphatidylserine dihexadecanoyl <=> CO2 + phosphatidylethanolamine dihexadecanoyl  (cytosol)

69. CDP-diacylglycerol synthetase (n-C16:1), EC 2.7.7.41
   CTP + 1,2-dihexadec-9-enoyl-sn-glycerol 3-phosphate <=> PPi + CDP-1,2-dihexadec-9-enoylglycerol  (cytosol)

70. Phosphatidylglycerol synthase (n-C16:1), EC 2.7.8.5
   Glycerol-3-phosphate + CDP-1,2-dihexadec-9-enoylglycerol <=> CMP + Phosphatidylglycerophosphate dihexadec-9-enoyl  (cytosol)

71. Phosphatidylserine syntase (n-C16:1), EC 2.7.8.8
   L-Serine + CDP-1,2-dihexadec-9-enoylglycerol => CMP + H+ + phosphatidylserine dihexadec-9-enoyl  (cytosol)

72. Phosphatidylserine decarboxylase (n-C16:1), EC 4.1.1.65
   2 H+ + phosphatidylserine dihexadec-9-enoyl <=> CO2 + phosphatidylethanolamine dihexadec-9enoyl  (cytosol)

73. CDP-diacylglycerol synthetase (n-C18:0), EC 2.7.7.41
   CTP + 1,2-dioctadecanoyl-sn-glycerol 3-phosphate <=> PPi + CDP-1,2-dioctadecanoylglycerol  (cytosol)

74. Phosphatidylglycerol synthase (n-C18:0), EC 2.7.8.5
   Glycerol-3-phosphate + CDP-1,2-dioctadecanoylglycerol <=> CMP + Phosphatidylglycerophosphate dioctadecanoyl  (cytosol)

75. Phosphatidylserine syntase (n-C18:0), EC 2.7.8.8
   L-Serine + CDP-1,2-dioctadecanoylglycerol => CMP + H+ + phosphatidylserine dioctadecanoyl  (cytosol)

76. Phosphatidylserine decarboxylase (n-C18:0), EC 4.1.1.65
   2 H+ + phosphatidylserine dioctadecanoyl <=> CO2 + phosphatidylethanolamine dioctadecanoyl  (cytosol)

77. CDP-diacylglycerol synthetase (n-C18:1), EC 2.7.7.41
   CTP + 1,2-dioctadec-11-enoyl-sn-glycerol 3-phosphate <=> PPi + CDP-1,2-dioctadec-11-enoylglycerol  (cytosol)

78. Phosphatidylglycerol synthase (n-C18:1), EC 2.7.8.5
   Glycerol-3-phosphate + CDP-1,2-dioctadec-11-enoylglycerol <=> CMP + Phosphatidylglycerophosphate dioctadec-11-enoyl  (cytosol)

79. Phosphatidylserine syntase (n-C18:1), EC 2.7.8.8
   L-Serine + CDP-1,2-dioctadec-11-enoylglycerol => CMP + H+ + phosphatidylserine dioctadec-11-enoyl  (cytosol)

80. Phosphatidylserine decarboxylase (n-C18:1), EC 4.1.1.65
   2 H+ + phosphatidylserine dioctadec-11-enoyl <=> CO2 + phosphatidylethanolamine dioctadec-11-enoyl  (cytosol)

81. ribonucleoside-triphosphate reductase (CTP) (flavodoxin)
   CTP + flavodoxin (reduced) <=> H2O + dCTP + flavodoxin (oxidized)  (cytosol)

82. flavodoxin reductase (NADPH), EC 1.18.1.2
   NADPH + H+ + flavodoxin (oxidized) <=> NADP + flavodoxin (reduced)  (cytosol)

83. ribonucleoside-triphosphate reductase (ATP) (flavodoxin)
   ATP + flavodoxin (reduced) <=> H2O + dATP + flavodoxin (oxidized)  (cytosol)

84. rxn90003, EC 2.7.2.3
   H+ + dATP + 3-Phosphoglycerate <=> dADP + 1,3-Bisphospho-D-glycerate  (cytosol)

85. rxn90002, EC 2.7.2.3
   H+ + 3-Phosphoglycerate + dGTP <=> 1,3-Bisphospho-D-glycerate + dGDP  (cytosol)

86. mevalonate kinase (ctp), EC 2.7.1.36
   CTP + Mevalonic acid => CDP + 5-phosphomevalonate  (cytosol)

87. phosphopantothenate-cysteine ligase, EC 6.3.2.5
   CTP + L-Cysteine + 4-phosphopantothenate => Phosphate + H+ + CDP + (R)-4'-Phosphopantothenoyl-L-cysteine  (cytosol)

88. isoheptadecanoyl-phosphatidate cytidylyltransferase, EC 2.7.7.41
   CTP + 1,2-diisoheptadecanoyl-sn-glycerol 3-phosphate <=> PPi + CDP-1,2-diisoheptadecanoylglycerol  (cytosol)

89. isoheptadecanoyl-CDPdiacylglycerol-serine O-phosphatidyltransferase, EC 2.7.8.8
   L-Serine + CDP-1,2-diisoheptadecanoylglycerol => CMP + H+ + Diisoheptadecanoylphosphatidylserine  (cytosol)

90. isoheptadecanoyl-CDPdiacylglycerol:sn-glycerol-3-phosphate 3-phosphatidyltransferase, EC 2.7.8.5
   Glycerol-3-phosphate + CDP-1,2-diisoheptadecanoylglycerol => CMP + Diisoheptadecanoylphosphatidylglycerophosphate  (cytosol)

91. anteisoheptadecanoyl-phosphatidate cytidylyltransferase, EC 2.7.7.41
   CTP + 1,2-dianteisoheptadecanoyl-sn-glycerol 3-phosphate <=> PPi + CDP-1,2-dianteisoheptadecanoylglycerol  (cytosol)

92. anteisoheptadecanoyl-CDPdiacylglycerol-serine O-phosphatidyltransferase, EC 2.7.8.8
   L-Serine + CDP-1,2-dianteisoheptadecanoylglycerol => CMP + H+ + Dianteisoheptadecanoylphosphatidylserine  (cytosol)

93. anteisoheptadecanoyl-CDPdiacylglycerol:sn-glycerol-3-phosphate 3-phosphatidyltransferase, EC 2.7.8.5
   Glycerol-3-phosphate + CDP-1,2-dianteisoheptadecanoylglycerol => CMP + Dianteisoheptadecanoylphosphatidylglycerophosphate  (cytosol)

94. isotetradecanoyl-phosphatidate cytidylyltransferase, EC 2.7.7.41
   CTP + 1,2-diisotetradecanoyl-sn-glycerol 3-phosphate <=> PPi + CDP-1,2-diisotetradecanoylglycerol  (cytosol)

95. isotetradecanoyl-CDPdiacylglycerol-serine O-phosphatidyltransferase, EC 2.7.8.8
   L-Serine + CDP-1,2-diisotetradecanoylglycerol => CMP + H+ + Diisotetradecanoylphosphatidylserine  (cytosol)

96. isotetradecanoyl-CDPdiacylglycerol:sn-glycerol-3-phosphate 3-phosphatidyltransferase, EC 2.7.8.5
   Glycerol-3-phosphate + CDP-1,2-diisotetradecanoylglycerol => CMP + Diisotetradecanoylphosphatidylglycerophosphate  (cytosol)

97. isopentadecanoyl-phosphatidate cytidylyltransferase, EC 2.7.7.41
   CTP + 1,2-diisopentadecanoyl-sn-glycerol 3-phosphate <=> PPi + CDP-1,2-diisopentadecanoylglycerol  (cytosol)

98. isopentadecanoyl-CDPdiacylglycerol-serine O-phosphatidyltransferase, EC 2.7.8.8
   L-Serine + CDP-1,2-diisopentadecanoylglycerol => CMP + H+ + Diisopentadecanoylphosphatidylserine  (cytosol)

99. isopentadecanoyl-CDPdiacylglycerol:sn-glycerol-3-phosphate 3-phosphatidyltransferase, EC 2.7.8.5
   Glycerol-3-phosphate + CDP-1,2-diisopentadecanoylglycerol => CMP + Diisopentadecanoylphosphatidylglycerophosphate  (cytosol)

100. anteisopentadecanoyl-phosphatidate cytidylyltransferase, EC 2.7.7.41
   CTP + 1,2-dianteisopentadecanoyl-sn-glycerol 3-phosphate <=> PPi + CDP-1,2-dianteisopentadecanoylglycerol  (cytosol)

101. anteisopentadecanoyl-CDPdiacylglycerol-serine O-phosphatidyltransferase, EC 2.7.8.8
   L-Serine + CDP-1,2-dianteisopentadecanoylglycerol => CMP + H+ + Dianteisopentadecanoylphosphatidylserine  (cytosol)

102. anteisopentadecanoyl-CDPdiacylglycerol:sn-glycerol-3-phosphate 3-phosphatidyltransferase, EC 2.7.8.5
   Glycerol-3-phosphate + CDP-1,2-dianteisopentadecanoylglycerol => CMP + Dianteisopentadecanoylphosphatidylglycerophosphate  (cytosol)

103. isohexadecanoyl-phosphatidate cytidylyltransferase, EC 2.7.7.41
   CTP + 1,2-diisohexadecanoyl-sn-glycerol 3-phosphate <=> PPi + CDP-1,2-diisohexadecanoylglycerol  (cytosol)

104. isohexadecanoyl-CDPdiacylglycerol-serine O-phosphatidyltransferase, EC 2.7.8.8
   L-Serine + CDP-1,2-diisohexadecanoylglycerol => CMP + H+ + Diisohexadecanoylphosphatidylserine  (cytosol)

105. isohexadecanoyl-CDPdiacylglycerol:sn-glycerol-3-phosphate 3-phosphatidyltransferase, EC 2.7.8.5
   Glycerol-3-phosphate + CDP-1,2-diisohexadecanoylglycerol => CMP + Diisohexadecanoylphosphatidylglycerophosphate  (cytosol)

106. D-Glucose-6-phosphate ketol-isomerase, EC 5.3.1.9
   D-glucose-6-phosphate <=> D-fructose-6-phosphate  (cytosol)

107. Glycerophosphodiester glycerophosphohydrolase, EC 3.1.4.46
   H2O + Glycerophosphodiester => Alcohol + Glycerol-3-phosphate  (cytosol)

108. G3POA_BS, EC 2.3.1.15
   Glycerol-3-phosphate + 0.1 Palmitoyl-CoA + 0.03 strcoa + 0.03 Myristoyl-CoA + 0.07 fa11coa + 0.17 fa12coa + 0.01 fa1coa + 0.2 fa3coa + 0.34 fa4coa + 0.05 fa6coa <=> CoA + 0.01 1ag3p_BS  (cytosol)

109. glycerol-3-phosphate O-acyltransferase, EC 2.3.1.15
   Glycerol-3-phosphate + 0.1 Palmitoyl-CoA + 0.03 strcoa + 0.03 Myristoyl-CoA + 0.07 Iso-C17:0 CoA + 0.17 Anteiso-C17:0 CoA + 0.01 Iso-C14:0 CoA + 0.2 Iso-C15:0 CoA + 0.34 Anteiso-C15:0 CoA + 0.05 Iso-C16:0 CoA <=> CoA + 0.01 1ag3p_BS  (cytosol)

110. glycerol-3-phosphate acyltransferase (C12:0), EC 2.3.1.15
   Glycerol-3-phosphate + Dodecanoyl-ACP => ACP + 1-dodecanoyl-sn-glycerol 3-phosphate  (cytosol)

111. 1-tetradec-7-enoyl-sn-glycerol 3-phosphate O-acyltransferase (n-C14:1), EC 2.3.1.51
   Tetradecenoyl-ACP + 1-tetradec-7-enoyl-sn-glycerol 3-phosphate <=> ACP + 1,2-ditetradec-7-enoyl-sn-glycerol 3-phosphate  (cytosol)

112. 1-octadec-7-enoyl-sn-glycerol 3-phosphate O-acyltransferase (n-C18:1), EC 2.3.1.51
   Octadecenoyl-ACP + 1-octadec-11-enoyl-sn-glycerol 3-phosphate <=> ACP + 1,2-dioctadec-11-enoyl-sn-glycerol 3-phosphate  (cytosol)

113. glycerol-3-phosphate acyltransferase (C14:1), EC 2.3.1.15
   Glycerol-3-phosphate + Tetradecenoyl-ACP <=> ACP + 1-tetradec-7-enoyl-sn-glycerol 3-phosphate  (cytosol)

114. glycerol-3-phosphate acyltransferase (C18:1), EC 2.3.1.15
   Glycerol-3-phosphate + Octadecenoyl-ACP <=> ACP + 1-octadec-11-enoyl-sn-glycerol 3-phosphate  (cytosol)

115. Lysophospholipase L1 (2-acylglycerophosphotidate, n-C18:1) (periplasm), EC 3.1.1.5
   H2O + 1-octadec-11-enoyl-sn-glycerol 3-phosphate => H+ + Glycerol-3-phosphate + octadecenoate  (cytosol)

116. glycerol-3-phosphate acyltransferase (C14:0), EC 2.3.1.15
   Glycerol-3-phosphate + Myristoyl-ACP => ACP + 1-tetradecanoyl-sn-glycerol 3-phosphate  (cytosol)

117. 1-tetradecanoyl-sn-glycerol 3-phosphate O-acyltransferase (n-C14:0), EC 2.3.1.51
   Myristoyl-ACP + 1-tetradecanoyl-sn-glycerol 3-phosphate => ACP + 1,2-ditetradecanoyl-sn-glycerol 3-phosphate  (cytosol)

118. Lysophospholipase L1 (2-acylglycerophosphotidate, n-C14:0) (periplasm), EC 3.1.1.5
   H2O + 1-tetradecanoyl-sn-glycerol 3-phosphate => H+ + Glycerol-3-phosphate + Myristic acid  (cytosol)

119. glycerol-3-phosphate acyltransferase (C16:0), EC 2.3.1.15
   Glycerol-3-phosphate + Palmitoyl-ACP => ACP + 1-hexadecanoyl-sn-glycerol 3-phosphate  (cytosol)

120. 1-hexadecanoyl-sn-glycerol 3-phosphate O-acyltransferase (n-C16:0), EC 2.3.1.51
   Palmitoyl-ACP + 1-hexadecanoyl-sn-glycerol 3-phosphate => ACP + 1,2-dihexadecanoyl-sn-glycerol 3-phosphate  (cytosol)

121. Lysophospholipase L1 (2-acylglycerophosphotidate, n-C16:0) (periplasm), EC 3.1.1.5
   H2O + 1-hexadecanoyl-sn-glycerol 3-phosphate => H+ + Glycerol-3-phosphate + Palmitate  (cytosol)

122. glycerol-3-phosphate acyltransferase (C16:1), EC 2.3.1.15
   Glycerol-3-phosphate + Hexadecenoyl-ACP => ACP + 1-hexadec-9-enoyl-sn-glycerol 3-phosphate  (cytosol)

123. 1-hexadec-7-enoyl-sn-glycerol 3-phosphate O-acyltransferase (n-C16:1), EC 2.3.1.51
   Hexadecenoyl-ACP + 1-hexadec-9-enoyl-sn-glycerol 3-phosphate => ACP + 1,2-dihexadec-9-enoyl-sn-glycerol 3-phosphate  (cytosol)

124. Lysophospholipase L1 (2-acylglycerophosphotidate, n-C16:1) (periplasm), EC 3.1.1.5
   H2O + 1-hexadec-9-enoyl-sn-glycerol 3-phosphate => H+ + Glycerol-3-phosphate + hexadecenoate  (cytosol)

125. glycerol-3-phosphate acyltransferase (C18:0), EC 2.3.1.15
   Glycerol-3-phosphate + Octadecanoyl-ACP => ACP + 1-octadecanoyl-sn-glycerol 3-phosphate  (cytosol)

126. 1-octadecanoyl-sn-glycerol 3-phosphate O-acyltransferase (n-C18:0), EC 2.3.1.51
   Octadecanoyl-ACP + 1-octadecanoyl-sn-glycerol 3-phosphate => ACP + 1,2-dioctadecanoyl-sn-glycerol 3-phosphate  (cytosol)

127. Lysophospholipase L1 (2-acylglycerophosphotidate, n-C18:0) (periplasm), EC 3.1.1.5
   H2O + 1-octadecanoyl-sn-glycerol 3-phosphate => H+ + Glycerol-3-phosphate + ocdca  (cytosol)

128. palmitoyl-glycerol-3-phosphate O-acyltransferase, EC 2.3.1.15
   Glycerol-3-phosphate + Palmitoyl-CoA => CoA + 1-hexadecanoyl-sn-glycerol 3-phosphate  (cytosol)

129. palmitoyl-1-acylglycerol-3-phosphate O-acyltransferase, EC 2.3.1.51
   Palmitoyl-CoA + 1-hexadecanoyl-sn-glycerol 3-phosphate => CoA + 1,2-dihexadecanoyl-sn-glycerol 3-phosphate  (cytosol)

130. myristoyl-glycerol-3-phosphate O-acyltransferase, EC 2.3.1.15
   Glycerol-3-phosphate + Myristoyl-CoA => CoA + 1-tetradecanoyl-sn-glycerol 3-phosphate  (cytosol)

131. myristoyl-1-acylglycerol-3-phosphate O-acyltransferase, EC 2.3.1.51
   Myristoyl-CoA + 1-tetradecanoyl-sn-glycerol 3-phosphate => CoA + 1,2-ditetradecanoyl-sn-glycerol 3-phosphate  (cytosol)

132. isoheptadecanoyl-glycerol-3-phosphate O-acyltransferase, EC 2.3.1.15
   Glycerol-3-phosphate + fa11coa => CoA + 1-isoheptadecanoyl-sn-glycerol 3-phosphate  (cytosol)

133. isoheptadecanoyl-1-acylglycerol-3-phosphate O-acyltransferase, EC 2.3.1.51
   fa11coa + 1-isoheptadecanoyl-sn-glycerol 3-phosphate => CoA + 1,2-diisoheptadecanoyl-sn-glycerol 3-phosphate  (cytosol)

134. anteisoheptadecanoyl-glycerol-3-phosphate O-acyltransferase, EC 2.3.1.15
   Glycerol-3-phosphate + fa12coa => CoA + 1-anteisoheptadecanoyl-sn-glycerol 3-phosphate  (cytosol)

135. anteisoheptadecanoyl-1-acylglycerol-3-phosphate O-acyltransferase, EC 2.3.1.51
   fa12coa + 1-anteisoheptadecanoyl-sn-glycerol 3-phosphate => CoA + 1,2-dianteisoheptadecanoyl-sn-glycerol 3-phosphate  (cytosol)

136. isotetradecanoyl-glycerol-3-phosphate O-acyltransferase, EC 2.3.1.15
   Glycerol-3-phosphate + fa1coa => CoA + 1-isotetradecanoyl-sn-glycerol 3-phosphate  (cytosol)

137. isotetradecanoyl-1-acylglycerol-3-phosphate O-acyltransferase, EC 2.3.1.51
   fa1coa + 1-isotetradecanoyl-sn-glycerol 3-phosphate => CoA + 1,2-diisotetradecanoyl-sn-glycerol 3-phosphate  (cytosol)

138. isopentadecanoyl-glycerol-3-phosphate O-acyltransferase, EC 2.3.1.15
   Glycerol-3-phosphate + fa3coa => CoA + 1-isopentadecanoyl-sn-glycerol 3-phosphate  (cytosol)

139. isopentadecanoyl-1-acylglycerol-3-phosphate O-acyltransferase, EC 2.3.1.51
   fa3coa + 1-isopentadecanoyl-sn-glycerol 3-phosphate => CoA + 1,2-diisopentadecanoyl-sn-glycerol 3-phosphate  (cytosol)

140. anteisopentadecanoyl-glycerol-3-phosphate O-acyltransferase, EC 2.3.1.15
   Glycerol-3-phosphate + fa4coa => CoA + 1-anteisopentadecanoyl-sn-glycerol 3-phosphate  (cytosol)

141. anteisopentadecanoyl-1-acylglycerol-3-phosphate O-acyltransferase, EC 2.3.1.51
   fa4coa + 1-anteisopentadecanoyl-sn-glycerol 3-phosphate => CoA + 1,2-dianteisopentadecanoyl-sn-glycerol 3-phosphate  (cytosol)

142. isohexadecanoyl-glycerol-3-phosphate O-acyltransferase, EC 2.3.1.15
   Glycerol-3-phosphate + fa6coa => CoA + 1-isohexadecanoyl-sn-glycerol 3-phosphate  (cytosol)

143. isohexadecanoyl-1-acylglycerol-3-phosphate O-acyltransferase, EC 2.3.1.51
   fa6coa + 1-isohexadecanoyl-sn-glycerol 3-phosphate => CoA + 1,2-diisohexadecanoyl-sn-glycerol 3-phosphate  (cytosol)

144. fatty-acid-CoA ligase (octadecanoate transport via vectoral Co-A coupling), EC 6.2.1.3
   ATP + CoA + H+ + ocdca => PPi + AMP + strcoa  (cytosol)

145. stearoyl-1-acylglycerol-3-phosphate O-acyltransferase, EC 2.3.1.51
   strcoa + 1-octadecanoyl-sn-glycerol 3-phosphate => CoA + 1,2-dioctadecanoyl-sn-glycerol 3-phosphate  (cytosol)

146. fatty-acid-CoA ligase (hexadecenoate transport via vectoral Co-A coupling), EC 6.2.1.3
   ATP + CoA + H+ + hexadecenoate => PPi + AMP + Hexadecenoyl-CoA  (cytosol)

147. fatty-acid-CoA ligase (octadecenoate transport via vectoral Co-A coupling), EC 6.2.1.3
   ATP + CoA + H+ + octadecenoate => PPi + AMP + Octadecenoyl-CoA  (cytosol)

148. Lysophospholipase L1 (2-acylglycerophosphotidate, n-C14:1) (periplasm), EC 3.1.1.5
   H2O + 1-tetradec-7-enoyl-sn-glycerol 3-phosphate => H+ + Glycerol-3-phosphate + tetradecenoate  (cytosol)

149. fatty-acid-CoA ligase (tetradecenoate transport via vectoral Co-A coupling), EC 6.2.1.3
   ATP + CoA + H+ + tetradecenoate => PPi + AMP + Tetradecenoyl-CoA  (cytosol)

150. 1-tetradecanoyl-sn-glycerol 3-phosphate O-acyltransferase (n-C12:0), EC 2.3.1.51
   Dodecanoyl-ACP + 1-dodecanoyl-sn-glycerol 3-phosphate => ACP + 1,2-didodecanoyl-sn-glycerol 3-phosphate  (cytosol)

151. Lysophospholipase L1 (2-acylglycerophosphotidate, n-C12:0) (periplasm), EC 3.1.1.5
   H2O + 1-dodecanoyl-sn-glycerol 3-phosphate => H+ + Glycerol-3-phosphate + ddca  (cytosol)

152. fatty-acid-CoA ligase (dodecanoate transport via vectoral Co-A coupling), EC 6.2.1.3
   ATP + CoA + H+ + ddca => PPi + AMP + Lauroyl-CoA  (cytosol)

153. sn-Glycero-3-phospho-1-inositol glycerophosphohydrolase, EC 3.1.4.44, 3.1.4.46
   H2O + sn-glycero-3-Phospho-1-inositol => Glycerol-3-phosphate + L-Inositol  (cytosol)

154. S-(5-deoxy-D-ribos-5-yl)-L-homocysteine homocysteine-lyase, EC 4.4.1.21
   H2O + S-Ribosylhomocysteine => D-Ribose + Homocysteine  (cytosol)

155. citrate hydro-lyase, EC 4.2.1.3
   Citrate <=> Isocitrate  (cytosol)

156. 10-Formyltetrahydrofolate:L-glutamate ligase (ADP-forming), EC 6.3.2.12, 6.3.2.17
   ATP + L-Glutamate + 10-Formyltetrahydrofolate => ADP + Phosphate + H+ + 10-Formyl-THF-L-glutamate  (cytosol)

157. 10-Formyltetrahydrofolyl L-glutamate:L-glutamate gamma-ligase, EC 6.3.2.17
   ATP + L-Glutamate + 10-Formyl-THF-L-glutamate => ADP + Phosphate + H+ + 10-Formyl-THF-polyglutamate  (cytosol)

158. Lactose 6-phosphate galactohydrolase, EC 3.2.1.23
   H2O + Lactose-6-phosphate => Phosphate + H+ + LACT  (cytosol)

159. Lactose galactohydrolase, EC 3.2.1.108, 3.2.1.23
   H2O + LACT => D-Glucose + Galactose  (cytosol)

160. Amylomaltase (maltohexaose), EC 2.4.1.25
   Maltose + Maltohexaose <=> D-Glucose + Maltoheptaose  (cytosol)

161. Glucokinase, EC 2.7.1.2
   ATP + D-Glucose => ADP + beta-D-Glucose 6-phosphate  (cytosol)

162. beta-glucosidase (methyl-alpha-D-glucoside), EC 3.2.1.21
   H2O + alpha-Methyl-D-glucoside <=> D-Glucose + Methanol  (cytosol)

163. beta-glucosidase, EC 3.2.1.21
   H2O + beta-Methylglucoside <=> D-Glucose + Methanol  (cytosol)

164. aldose-1-epimerase, EC 5.1.3.3
   beta D-Galactose <=> Galactose  (cytosol)

165. butanoate:NAD+ delta2-oxidoreductase, EC 1.3.1.31
   NADH + H+ + 2-Butenoate => NAD + Butyrate  (cytosol)

166. Isomaltose 6-alpha-D-glucanohydrolase, EC 3.2.1.10
   H2O + Brachiose => 2 D-Glucose  (cytosol)

167. N-Acyl-O-acetylneuraminate O-acetylesterase, EC 3.1.1.53
   H2O + N-Acetyl-O-acetylneuraminate => Acetate + H+ + Neu5Ac  (cytosol)

168. O-Acetylhomoserine succinate-lyase (adding cysteine), EC 2.5.1.48
   Selenocysteine + O-Acetylhomoserine <=> Acetate + H+ + Selenocystathionine  (cytosol)

169. Selenocystathionine Lysteine-lyase (deaminating), EC 4.4.1.1
   H2O + Selenocystathionine <=> NH3 + 2-Oxobutyrate + Selenocysteine  (cytosol)

170. Pyrimidine-nucleoside:orthophosphate alpha-D-ribosyltransferase, EC 2.4.2.2
   Phosphate + N-D-Ribosylpyrimidine <=> Pyrimidine + Ribose 1-phosphate  (cytosol)

171. Purine nucleoside:orthophosphate ribosyltransferase, EC 2.4.2.1
   Phosphate + H+ + Nebularine <=> Purine + Ribose 1-phosphate  (cytosol)

172. Shikimate:NADP+ 5-oxidoreductase, EC 1.1.1.25
   NADPH + H+ + 5-Dehydroshikimate => NADP + Shikimate  (cytosol)

173. O-Succinyl-L-homoserine succinate-lyase (adding cysteine), EC 2.5.1.48, 4.2.99.9
   Succinate + Cystathionine <=> L-Cysteine + O-Succinyl-L-homoserine  (cytosol)

174. 2-Acyl-sn-glycero-3-phosphocholine acylhydrolase, EC 3.1.1.5
   H2O + 3-Lysolecithin => Carboxylic acid + H+ + Glycerophosphocholine  (cytosol)

175. (R)-10-Hydroxystearate 10-hydro-lyase, EC 4.2.1.53
   H2O + Oleate => (R)-10-Hydroxystearate  (cytosol)

176. dTDPglucose 4-epimerase, EC 5.1.3.2
   dTDPglucose <=> dTDP-galactose  (cytosol)

177. 3'-Ribonucleotide phosphohydrolase, EC 3.1.3.6
   H2O + 3'-Ribonucleotide => Phosphate + H+ + Ribonucleoside  (cytosol)

178. Nucleoside-2',3'-cyclic-phosphate 3'-nucleotidohydrolase, EC 3.1.4.16
   H2O + 2',3'-Cyclic nucleotide => Nucleoside 3'-phosphate  (cytosol)

179. Galactosylglycerol galactohydrolase, EC 3.2.1.23
   H2O + Galactosylglycerol => Glycerol + Galactose  (cytosol)

180. Digalactosylceramide galactohydrolase, EC 3.2.1.22
   H2O + Digalactosylceramide => Galactose + Cerebroside  (cytosol)

181. N-Acetylmuramoyl-Ala amidohydrolase, EC 3.5.1.28
   H2O + N-Acetylmuramoyl-Ala <=> L-Alanine + N-Acetyl-D-muramoate  (cytosol)